Organism: Aplosporella prunicola CBS 121167. Proteins placed by automatic annotation (unreviewed entries).

Sub-pathway: succinate from succinyl-CoA (ligase route)
Step 1 of 1: succinate--CoA ligase (ADP-forming) (EC 6.2.1.5). Genes: K452DRAFT_269314 (A0A6A6BF84), K452DRAFT_244716 (A0A6A6BP99)
  succinate + ATP + CoA = succinyl-CoA + ADP + phosphate [RHEA:17661]

Sub-pathway: fumarate from succinate (eukaryal route)
Step 1 of 1: succinate dehydrogenase (EC 1.3.5.1). Genes: K452DRAFT_298206 (A0A6A6BG51), K452DRAFT_314888 (A0A6A6BRB9)
  a quinone + succinate = fumarate + a quinol [RHEA:40523]

Pathway: tricarboxylic acid cycle (carbohydrate metabolism) in Aplosporella prunicola CBS 121167.
